A KEGG organism pathway
Organism: Poecilia mexicana (shortfin molly) (Eukaryotes > Animals > Fishes > other Teleostei)
The steps and any description are KEGG's general ones. This genome's genes are matched to them by orthology.

[Reaction sequence 1]
1. L-Leucine <=> 4-Methyl-2-oxopentanoate. L-Leucine + 2-Oxoglutarate <=> 4-Methyl-2-oxopentanoate + L-Glutamate (R01090, EC 2.6.1.42). Catalysed by branched-chain amino acid aminotransferase: bcat2 (106925714), bcat1 (106929491).
2. 4-Methyl-2-oxopentanoate + Enzyme N6-(lipoyl)lysine => [Dihydrolipoyllysine-residue (2-methylpropanoyl)transferase] S-(3-methylbutanoyl)dihydrolipoyllysine. 4-Methyl-2-oxopentanoate + Thiamin diphosphate <=> 3-Methyl-1-hydroxybutyl-ThPP + CO2 (R07601, EC 1.2.4.4). Catalysed by 2-oxoisovalerate dehydrogenase E1 component subunit alpha: bckdha (106916999); 2-oxoisovalerate dehydrogenase E1 component subunit beta: bckdhb (106929935). Then: 3-Methyl-1-hydroxybutyl-ThPP + Enzyme N6-(lipoyl)lysine <=> [Dihydrolipoyllysine-residue (2-methylpropanoyl)transferase] S-(3-methylbutanoyl)dihydrolipoyllysine + Thiamin diphosphate (R07602, EC 1.2.4.4). Catalysed by 2-oxoisovalerate dehydrogenase E1 component subunit alpha: bckdha; 2-oxoisovalerate dehydrogenase E1 component subunit beta: bckdhb.
3. [Dihydrolipoyllysine-residue (2-methylpropanoyl)transferase] S-(3-methylbutanoyl)dihydrolipoyllysine => 3-Methylbutanoyl-CoA + Enzyme N6-(dihydrolipoyl)lysine. 3-Methylbutanoyl-CoA + Enzyme N6-(dihydrolipoyl)lysine <=> CoA + [Dihydrolipoyllysine-residue (2-methylpropanoyl)transferase] S-(3-methylbutanoyl)dihydrolipoyllysine (R04097, EC 2.3.1.168). Catalysed by 2-oxoisovalerate dehydrogenase E2 component (dihydrolipoyl transacylase): dbt (106903334).
4. Enzyme N6-(dihydrolipoyl)lysine => Enzyme N6-(lipoyl)lysine. Enzyme N6-(dihydrolipoyl)lysine + NAD+ <=> Enzyme N6-(lipoyl)lysine + NADH + H+ (R07618, EC 1.8.1.4). Catalysed by dihydrolipoyl dehydrogenase: dld (106925586).
5. From the product of step 3: 3-Methylbutanoyl-CoA => 3-Methylcrotonyl-CoA. 3-Methylbutanoyl-CoA + FAD <=> 3-Methylcrotonyl-CoA + FADH2 (R04095, EC 1.3.8.4, 1.3.8.7). Catalysed by acyl-CoA dehydrogenase: acadm (106908580); isovaleryl-CoA dehydrogenase: ivd (106918252).
6. 3-Methylcrotonyl-CoA => 3-Methylglutaconyl-CoA. ATP + 3-Methylcrotonyl-CoA + HCO3- <=> ADP + Orthophosphate + 3-Methylglutaconyl-CoA (R04138, EC 6.4.1.4). Catalysed by 3-methylcrotonyl-CoA carboxylase alpha subunit: mccc1 (106928987); 3-methylcrotonyl-CoA carboxylase beta subunit: mccc2 (106925925), 106932819.
7. 3-Methylglutaconyl-CoA <=> (S)-3-Hydroxy-3-methylglutaryl-CoA. (S)-3-Hydroxy-3-methylglutaryl-CoA <=> 3-Methylglutaconyl-CoA + H2O (R02085, EC 4.2.1.18). Catalysed by methylglutaconyl-CoA hydratase: 106911020, auh (106912067).
8. (S)-3-Hydroxy-3-methylglutaryl-CoA => Acetoacetate. (S)-3-Hydroxy-3-methylglutaryl-CoA <=> Acetyl-CoA + Acetoacetate (R01360, EC 4.1.3.4). Catalysed by hydroxymethylglutaryl-CoA lyase: hmgcl (106907770), hmgcll1 (106914811), hmgcl (106925533).

[Reaction sequence 2]
1. Propanoyl-CoA => (S)-Methylmalonyl-CoA. ATP + Propanoyl-CoA + HCO3- <=> ADP + Orthophosphate + (S)-Methylmalonyl-CoA (R01859, EC 6.4.1.3). Catalysed by propionyl-CoA carboxylase alpha subunit: pcca (106920223); propionyl-CoA carboxylase beta subunit: pccb (106912615).
2. (S)-Methylmalonyl-CoA <=> (R)-Methylmalonyl-CoA. (R)-Methylmalonyl-CoA <=> (S)-Methylmalonyl-CoA (R02765, EC 5.1.99.1). Catalysed by methylmalonyl-CoA/ethylmalonyl-CoA epimerase: mcee (106924901).
3. (R)-Methylmalonyl-CoA <=> Succinyl-CoA (R00833, EC 5.4.99.2). Catalysed by methylmalonyl-CoA mutase: mmut (106921070).

[Further reactions]
- 3-Methyl-2-oxobutanoic acid + Thiamin diphosphate => 2-Methyl-1-hydroxypropyl-ThPP. 3-Methyl-2-oxobutanoic acid + Thiamin diphosphate <=> 2-Methyl-1-hydroxypropyl-ThPP + CO2 (R07599, EC 1.2.4.4). Catalysed by 2-oxoisovalerate dehydrogenase E1 component subunit alpha: bckdha; 2-oxoisovalerate dehydrogenase E1 component subunit beta: bckdhb.
- 2-Methyl-1-hydroxypropyl-ThPP + Enzyme N6-(lipoyl)lysine <=> [Dihydrolipoyllysine-residue (2-methylpropanoyl)transferase] S-(2-methylpropanoyl)dihydrolipoyllysine + Thiamin diphosphate (R07600, EC 1.2.4.4). Catalysed by 2-oxoisovalerate dehydrogenase E1 component subunit alpha: bckdha; 2-oxoisovalerate dehydrogenase E1 component subunit beta: bckdhb.
- (S)-3-Methyl-2-oxopentanoic acid + Thiamin diphosphate => 2-Methyl-1-hydroxybutyl-ThPP. (S)-3-Methyl-2-oxopentanoic acid + Thiamin diphosphate <=> 2-Methyl-1-hydroxybutyl-ThPP + CO2 (R07603, EC 1.2.4.4). Catalysed by 2-oxoisovalerate dehydrogenase E1 component subunit alpha: bckdha; 2-oxoisovalerate dehydrogenase E1 component subunit beta: bckdhb.
- Enzyme N6-(lipoyl)lysine + 2-Methyl-1-hydroxybutyl-ThPP => [Dihydrolipoyllysine-residue (2-methylpropanoyl)transferase] S-(2-methylbutanoyl)dihydrolipoyllysine + Thiamin diphosphate. 2-Methyl-1-hydroxybutyl-ThPP + Enzyme N6-(lipoyl)lysine <=> [Dihydrolipoyllysine-residue (2-methylpropanoyl)transferase] S-(2-methylbutanoyl)dihydrolipoyllysine + Thiamin diphosphate (R07604, EC 1.2.4.4). Catalysed by 2-oxoisovalerate dehydrogenase E1 component subunit alpha: bckdha; 2-oxoisovalerate dehydrogenase E1 component subunit beta: bckdhb.
- [Dihydrolipoyllysine-residue (2-methylpropanoyl)transferase] S-(2-methylbutanoyl)dihydrolipoyllysine => (S)-2-Methylbutanoyl-CoA + Enzyme N6-(dihydrolipoyl)lysine. (S)-2-Methylbutanoyl-CoA + Enzyme N6-(dihydrolipoyl)lysine <=> CoA + [Dihydrolipoyllysine-residue (2-methylpropanoyl)transferase] S-(2-methylbutanoyl)dihydrolipoyllysine (R03174, EC 2.3.1.168). Catalysed by 2-oxoisovalerate dehydrogenase E2 component (dihydrolipoyl transacylase): dbt.
- (S)-2-Methylbutanoyl-CoA => 2-Methylbut-2-enoyl-CoA. (S)-2-Methylbutanoyl-CoA + Acceptor <=> 2-Methylbut-2-enoyl-CoA + Reduced acceptor (R03172, EC 1.3.8.1, 1.3.8.5, 1.3.8.7). Catalysed by butyryl-CoA dehydrogenase: acads (106926033); acyl-CoA dehydrogenase: acadm; short-chain 2-methylacyl-CoA dehydrogenase: acadsb (106922409).
- 2-Methylbut-2-enoyl-CoA => (2S,3S)-3-Hydroxy-2-methylbutanoyl-CoA. (2S,3S)-3-Hydroxy-2-methylbutanoyl-CoA <=> 2-Methylbut-2-enoyl-CoA + H2O (R04204, EC 4.2.1.17). Catalysed by enoyl-CoA hydratase: echs1 (106915144); enoyl-CoA hydratase / 3-hydroxyacyl-CoA dehydrogenase / 3,2-trans-enoyl-CoA isomerase: ehhadh (106933048); enoyl-CoA hydratase / long-chain 3-hydroxyacyl-CoA dehydrogenase: hadhab (106927681).
- (2S,3S)-3-Hydroxy-2-methylbutanoyl-CoA <=> 2-Methylacetoacetyl-CoA. (2S,3S)-3-Hydroxy-2-methylbutanoyl-CoA + NAD+ <=> 2-Methylacetoacetyl-CoA + NADH + H+ (R04203, EC 1.1.1.178, 1.1.1.35). Catalysed by 3-hydroxyacyl-CoA dehydrogenase: hadh (106930851); enoyl-CoA hydratase / 3-hydroxyacyl-CoA dehydrogenase / 3,2-trans-enoyl-CoA isomerase: ehhadh; 3-hydroxyacyl-CoA dehydrogenase / 3-hydroxy-2-methylbutyryl-CoA dehydrogenase: hsd17b10 (106932965).
- 2-Methylacetoacetyl-CoA => Propanoyl-CoA + Acetyl-CoA. Propanoyl-CoA + Acetyl-CoA <=> CoA + 2-Methylacetoacetyl-CoA (R00927, EC 2.3.1.16). Catalysed by acetyl-CoA acyltransferase 2: acaa2 (106921746); acetyl-CoA acyltransferase: hadhb (106927984); acetyl-CoA acyltransferase 1: acaa1 (106922982).
- Acetyl-CoA <=> Acetoacetyl-CoA. 2 Acetyl-CoA <=> CoA + Acetoacetyl-CoA (R00238, EC 2.3.1.16, 2.3.1.9). Catalysed by acetyl-CoA C-acetyltransferase: acat2 (106920694), acat1 (106926301); acetyl-CoA acyltransferase 2: acaa2; acetyl-CoA acyltransferase: hadhb; acetyl-CoA acyltransferase 1: acaa1.
- Acetyl-CoA + Acetoacetyl-CoA => (S)-3-Hydroxy-3-methylglutaryl-CoA. (S)-3-Hydroxy-3-methylglutaryl-CoA + CoA <=> Acetyl-CoA + H2O + Acetoacetyl-CoA (R01978, EC 2.3.3.10). Catalysed by hydroxymethylglutaryl-CoA synthase: hmgcs1 (106929961).
- [Dihydrolipoyllysine-residue (2-methylpropanoyl)transferase] S-(2-methylpropanoyl)dihydrolipoyllysine => 2-Methylpropanoyl-CoA + Enzyme N6-(dihydrolipoyl)lysine. 2-Methylpropanoyl-CoA + Enzyme N6-(dihydrolipoyl)lysine <=> CoA + [Dihydrolipoyllysine-residue (2-methylpropanoyl)transferase] S-(2-methylpropanoyl)dihydrolipoyllysine (R02662, EC 2.3.1.168). Catalysed by 2-oxoisovalerate dehydrogenase E2 component (dihydrolipoyl transacylase): dbt.
- 2-Methylpropanoyl-CoA => 2-Methylprop-2-enoyl-CoA. 2-Methylpropanoyl-CoA + Acceptor <=> 2-Methylprop-2-enoyl-CoA + Reduced acceptor (R02661, EC 1.3.8.1, 1.3.8.5, 1.3.8.7, 1.3.99.-). Catalysed by butyryl-CoA dehydrogenase: acads; acyl-CoA dehydrogenase: acadm; short-chain 2-methylacyl-CoA dehydrogenase: acadsb; isobutyryl-CoA dehydrogenase: acad8 (106929721).
- 2-Methylprop-2-enoyl-CoA => (S)-3-Hydroxyisobutyryl-CoA. 2-Methylprop-2-enoyl-CoA + H2O <=> (S)-3-Hydroxyisobutyryl-CoA (R04224, EC 4.2.1.17). Catalysed by enoyl-CoA hydratase: echs1; enoyl-CoA hydratase / 3-hydroxyacyl-CoA dehydrogenase / 3,2-trans-enoyl-CoA isomerase: ehhadh; enoyl-CoA hydratase / long-chain 3-hydroxyacyl-CoA dehydrogenase: hadhab.
- (S)-3-Hydroxyisobutyryl-CoA => (S)-3-Hydroxyisobutyrate. (S)-3-Hydroxyisobutyryl-CoA + H2O <=> CoA + (S)-3-Hydroxyisobutyrate (R05064, EC 3.1.2.4). Catalysed by 3-hydroxyisobutyryl-CoA hydrolase: hibch (106916299).
- (S)-3-Hydroxyisobutyrate <=> (S)-Methylmalonate semialdehyde. (S)-3-Hydroxyisobutyrate + NAD+ <=> (S)-Methylmalonate semialdehyde + NADH + H+ (R05066, EC 1.1.1.31). Catalysed by 3-hydroxyisobutyrate dehydrogenase: hibadha (106915398), hibadhb (106928239).
- (S)-Methylmalonate semialdehyde => Methylmalonate. (S)-Methylmalonate semialdehyde + NAD+ + H2O <=> Methylmalonate + NADH + H+ (R03869, EC 1.2.1.3). Catalysed by aldehyde dehydrogenase (NAD+): aldh3a2b (106907007), aldh3a1 (106910168), aldh16a1 (106933118); aldehyde dehydrogenase family 9 member A1: aldh9a1a.1 (106928206), aldh9a1b (106930841); aldehyde dehydrogenase family 7 member A1: aldh7a1 (106930000).
- Methylmalonate => (R)-Methylmalonyl-CoA. Methylmalonate + CoA + ATP <=> (R)-Methylmalonyl-CoA + AMP + Diphosphate (R03383, EC 6.2.1.-). Catalysed by malonyl-CoA/methylmalonyl-CoA synthetase: acsf3 (106928014).
- (S)-Methylmalonate semialdehyde => Methylmalonate. Methylmalonate + Hydrogen peroxide <=> (S)-Methylmalonate semialdehyde + Oxygen + H2O (R03871, EC 1.2.3.1). Catalysed by aldehyde oxidase: aox6 (106906675).
- 3-Methylcrotonyl-CoA <=> 3-Hydroxyisovaleryl-CoA. 3-Hydroxyisovaleryl-CoA <=> 3-Methylcrotonyl-CoA + H2O (R04137, EC 4.2.1.17). Catalysed by enoyl-CoA hydratase: echs1; enoyl-CoA hydratase / 3-hydroxyacyl-CoA dehydrogenase / 3,2-trans-enoyl-CoA isomerase: ehhadh; enoyl-CoA hydratase / long-chain 3-hydroxyacyl-CoA dehydrogenase: hadhab.
- Acetoacetate <=> Acetoacetyl-CoA. Succinyl-CoA + Acetoacetate <=> Succinate + Acetoacetyl-CoA (R00410, EC 2.8.3.5). Catalysed by 3-oxoacid CoA-transferase: oxct1a (106915274).
- Acetoacetate => Acetoacetyl-CoA. ATP + Acetoacetate + CoA <=> AMP + Diphosphate + Acetoacetyl-CoA (R01357, EC 6.2.1.16). Catalysed by acetoacetyl-CoA synthetase: aacs (106925824).
- L-Valine <=> 3-Methyl-2-oxobutanoic acid. L-Valine + 2-Oxoglutarate <=> 3-Methyl-2-oxobutanoic acid + L-Glutamate (R01214, EC 2.6.1.42). Catalysed by branched-chain amino acid aminotransferase: bcat2, bcat1.
- (R)-3-Amino-2-methylpropanoate <=> 2-Methyl-3-oxopropanoate. (R)-3-Amino-2-methylpropanoate + Pyruvate <=> 2-Methyl-3-oxopropanoate + L-Alanine (R02050, EC 2.6.1.40). Catalysed by alanine-glyoxylate transaminase / (R)-3-amino-2-methylpropionate-pyruvate transaminase: agxt2 (106918658).
- 2-Methyl-3-oxopropanoate => Propanoyl-CoA. 2-Methyl-3-oxopropanoate + CoA + NAD+ <=> Propanoyl-CoA + CO2 + NADH + H+ (R00922, EC 1.2.1.27). Catalysed by malonate-semialdehyde dehydrogenase (acetylating) / methylmalonate-semialdehyde dehydrogenase: aldh6a1 (106905308), 106922127.
- L-Isoleucine => (S)-3-Methyl-2-oxopentanoic acid. L-Isoleucine + H2O + Oxygen <=> (S)-3-Methyl-2-oxopentanoic acid + Ammonia + Hydrogen peroxide (R02197, EC 1.4.3.2). Catalysed by L-amino-acid oxidase: il4i1 (106908903), 106911400, 106926808, 106926809, 106926813, 106926815.
- L-Isoleucine <=> (S)-3-Methyl-2-oxopentanoic acid. L-Isoleucine + 2-Oxoglutarate <=> (S)-3-Methyl-2-oxopentanoic acid + L-Glutamate (R02199, EC 2.6.1.42). Catalysed by branched-chain amino acid aminotransferase: bcat2, bcat1.
- L-3-Aminoisobutanoate <=> (S)-Methylmalonate semialdehyde. L-3-Aminoisobutanoate + 2-Oxoglutarate <=> (S)-Methylmalonate semialdehyde + L-Glutamate (R04188, EC 2.6.1.22). Catalysed by 4-aminobutyrate aminotransferase / (S)-3-amino-2-methylpropionate transaminase: abat (106933365).

[Compounds on the reference map, across all species]
Acetyl-CoA; Thiamin diphosphate; Succinyl-CoA; Propanoyl-CoA; L-Leucine; 3-Methyl-2-oxobutanoic acid; Acetoacetate; L-Valine; 4-Methyl-2-oxopentanoate; Acetoacetyl-CoA; 2-Methyl-3-oxopropanoate; (S)-3-Hydroxy-3-methylglutaryl-CoA; L-Isoleucine; 2-Methylpropanoyl-CoA; (S)-3-Methyl-2-oxopentanoic acid; (S)-Methylmalonyl-CoA; (R)-3-Amino-2-methylpropanoate; (R)-Methylmalonyl-CoA; Methylmalonate; 3-Methylbutanoyl-CoA; 3-Methylcrotonyl-CoA; 3-Methylglutaconyl-CoA; L-3-Aminoisobutanoate; 2-Methylacetoacetyl-CoA; 2-Methylbut-2-enoyl-CoA; 2-Methylprop-2-enoyl-CoA; (2S,3S)-3-Hydroxy-2-methylbutanoyl-CoA; Branched chain fatty acid; 3-Hydroxyisovaleryl-CoA; (S)-3-Hydroxyisobutyryl-CoA; (S)-3-Hydroxyisobutyrate; (S)-Methylmalonate semialdehyde; Enzyme N6-(lipoyl)lysine; Enzyme N6-(dihydrolipoyl)lysine; 3-Methyl-1-hydroxybutyl-ThPP; [Dihydrolipoyllysine-residue (2-methylpropanoyl)transferase] S-(3-methylbutanoyl)dihydrolipoyllysine; 2-Methyl-1-hydroxypropyl-ThPP; [Dihydrolipoyllysine-residue (2-methylpropanoyl)transferase] S-(2-methylpropanoyl)dihydrolipoyllysine; 2-Methyl-1-hydroxybutyl-ThPP; [Dihydrolipoyllysine-residue (2-methylpropanoyl)transferase] S-(2-methylbutanoyl)dihydrolipoyllysine; (S)-2-Methylbutanoyl-CoA; 3-Hydroxyisovalerate

Name of this pathway: Valine, leucine and isoleucine degradation - Poecilia mexicana (shortfin molly)
KEGG pathway pmei00280
Class: Metabolism > Amino acid metabolism

[Modules complete in this genome]
- Leucine degradation, leucine => acetoacetate + acetyl-CoA (M00036)
- Propanoyl-CoA metabolism, propanoyl-CoA => succinyl-CoA (M00741)

[Related pathways]
- Citrate cycle (TCA cycle); Pyrimidine metabolism; Valine, leucine and isoleucine biosynthesis; Propanoate metabolism; Terpenoid backbone biosynthesis
